Peptidoglycan recycling in Lentzea alba

Class: Cell wall biogenesis. Proteins placed by automatic annotation (unreviewed entries).

Member: anhydro-N-acetylmuramic acid kinase (EC 2.7.1.170). Genes: anmK (G7043_02070, A0A7C9VJW3)
  1,6-anhydro-N-acetyl-beta-muramate + ATP + H2O = N-acetyl-D-muramate 6-phosphate + ADP + H(+) [RHEA:24952]
